DNA replication - Vallitalea guaymasensis
KEGG pathway vgu03030
Organism: Vallitalea guaymasensis (Prokaryotes > Bacteria > Clostridia > Vallitalea)
Genes are placed on KEGG's reference pathway by orthology. The organism may not use every step.
Class: Genetic Information Processing > Replication and repair

Genes
  HYG85_12435: 3'-5' exonuclease [K02342; EC 2.7.7.7]
  HYG85_08140: DNA polymerase III subunit alpha [K02337; EC 2.7.7.7]
  HYG85_22155: PolC-type DNA polymerase III [K03763; EC 2.7.7.7]
  dnaX (HYG85_09805): DNA polymerase III subunit gamma/tau [K02343; EC 2.7.7.7]
  HYG85_10805: AAA family ATPase [K02341; EC 2.7.7.7]
  holA (HYG85_19540): DNA polymerase III subunit delta [K02340; EC 2.7.7.7]
  HYG85_10665: DNA polymerase III subunit beta [K02338; EC 2.7.7.7]
  dnaB (HYG85_11445): replicative DNA helicase [K02314; EC 5.6.2.3]
  HYG85_00755: DNA primase [K02316; EC 2.7.7.101]
  ssb (HYG85_11415): single-stranded DNA-binding protein [K03111]
  rnhA (HYG85_22170): ribonuclease HI [K03469; EC 3.1.26.4]
  HYG85_00060: ribonuclease HII [K03470; EC 3.1.26.4]
  polA (HYG85_23135): DNA polymerase I [K02335; EC 2.7.7.7]
  ligA (HYG85_00360): NAD-dependent DNA ligase LigA [K01972; EC 6.5.1.2]
